L-serine biosynthesis in Dyadobacter soli

Class: Amino-acid biosynthesis. Proteins placed by automatic annotation (unreviewed entries).

Sub-pathway: L-serine from 3-phospho-D-glycerate
Step 1 of 3: phosphoglycerate dehydrogenase (EC 1.1.1.95); 2-oxoglutarate reductase (EC 1.1.1.399). Genes: SAMN04487996_115107 (A0A1G7RNF6)
  (2R)-3-phosphoglycerate + NAD(+) = 3-phosphooxypyruvate + NADH + H(+) [RHEA:12641]
  (R)-2-hydroxyglutarate + NAD(+) = 2-oxoglutarate + NADH + H(+) [RHEA:49612]
Step 2 of 3: phosphoserine transaminase (EC 2.6.1.52). Genes: SAMN04487996_115108 (A0A1G7RQ45), SAMN04487996_12740 (A0A1G7Z1H5)
  O-phospho-L-serine + 2-oxoglutarate = 3-phosphooxypyruvate + L-glutamate [RHEA:14329]
  4-(phosphooxy)-L-threonine + 2-oxoglutarate = (R)-3-hydroxy-2-oxo-4-phosphooxybutanoate + L-glutamate [RHEA:16573]
